# Photosynthesis > photophosphorylation > photosystem II > assembly > HCF244-OHP assembly factor complex > scaffold component HCF244

Organism: Tarenaya hassleriana
Source: MapMan bin assignment (PLAZA 5.0)

Genes assigned to this bin (1):
- THA.LOC104807393

Identifier: 1.1.1.3.7.1
Parent bin: Photosynthesis > photophosphorylation > photosystem II > assembly > HCF244-OHP assembly factor complex
